Organism: Phreatobacter aquaticus. Proteins placed by automatic annotation (unreviewed entries).

Sub-pathway: D-glyceraldehyde 3-phosphate and glycerone phosphate from D-glucose
Step 2 of 4: glucose-6-phosphate isomerase (EC 5.3.1.9). Genes: pgi (E8L99_09535, A0A4D7QH11)
  alpha-D-glucose 6-phosphate = beta-D-fructose 6-phosphate [RHEA:11816]
Step 4 of 4: fructose-bisphosphate aldolase (EC 4.1.2.13). Genes: E8L99_13785 (A0A4D7QFP7)
  beta-D-fructose 1,6-bisphosphate = D-glyceraldehyde 3-phosphate + dihydroxyacetone phosphate [RHEA:14729]

Sub-pathway: D-glyceraldehyde 3-phosphate from glycerone phosphate
Step 1 of 1: triose-phosphate isomerase (EC 5.3.1.1). Genes: tpiA (E8L99_18810, A0A4D7QMB5)
  D-glyceraldehyde 3-phosphate = dihydroxyacetone phosphate [RHEA:18585]

Sub-pathway: pyruvate from D-glyceraldehyde 3-phosphate
Step 2 of 5: phosphoglycerate kinase (EC 2.7.2.3). Genes: pgk (E8L99_13775, A0A4D7QHG4)
  (2R)-3-phosphoglycerate + ATP = (2R)-3-phospho-glyceroyl phosphate + ADP [RHEA:14801]
Step 3 of 5: phosphoglycerate mutase (2,3-diphosphoglycerate-dependent) (EC 5.4.2.11); phosphoglycerate mutase (2,3-diphosphoglycerate-independent) (EC 5.4.2.12). Genes: gpmA (E8L99_02460, A0A4D7QGZ0)
  (2R)-2-phosphoglycerate = (2R)-3-phosphoglycerate [RHEA:15901]
Step 4 of 5: phosphopyruvate hydratase (EC 4.2.1.11). Genes: eno (E8L99_17430, A0A4D7QLH7)
  (2R)-2-phosphoglycerate = phosphoenolpyruvate + H2O [RHEA:10164]
Step 5 of 5: pyruvate kinase (EC 2.7.1.40). Genes: pyk (E8L99_22780, A0A4D7QT54)
  pyruvate + ATP = phosphoenolpyruvate + ADP + H(+) [RHEA:18157]

Pathway: glycolysis (carbohydrate degradation) in Phreatobacter aquaticus.
